# Solute transport > channels > fluoride anion export channel (FEX)

Organism: Manihot esculenta
Source: MapMan bin assignment (MapMan store resource 540)

Genes assigned to this bin (1):
- manes.18g074800

Identifier: 24.3.16
Parent bin: Solute transport > channels
